One subsystem of KBase model GCF_000340795.1, a genome-scale metabolic model of Candidatus Kinetoplastidibacterium desouzai TCC079E: 11 reactions and 8 genes.
The model file names no subsystems; reactions are grouped by the subsystem or pathway that their identifiers have in BiGG, VMH, KEGG or MetaCyc, so a group may be only a fragment of its pathway.

1. CoA:apo-[acyl-carrier-protein] pantetheinephosphotransferase, EC 2.7.8.-, 2.7.8.7
   CoA + apo-ACP ⇌ Adenosine 3-5-bisphosphate + ACP  (cytosol)
   Genes: CDSE_RS00975

2. ATP:pantothenate 4'-phosphotransferase, EC 2.7.1.33
   ATP + PAN ⇌ ADP + H+ + 4-phosphopantothenate  (cytosol)
   Genes: CDSE_RS03615

3. (R)-4'-Phosphopantothenate:L-cysteine ligase, EC 6.3.2.5
   CTP + L-Cysteine + 4-phosphopantothenate → PPi + CMP + 2 H+ + (R)-4'-Phosphopantothenoyl-L-cysteine  (cytosol)
   Genes: CDSE_RS01255

4. N-[(R)-4'-Phosphopantothenoyl]-L-cysteine carboxy-lyase, EC 4.1.1.36
   H+ + (R)-4'-Phosphopantothenoyl-L-cysteine → CO2 + Phosphopantetheine  (cytosol)
   Genes: CDSE_RS01255

5. ATP:pantetheine-4'-phosphate adenylyltransferase, EC 2.7.7.3
   ATP + Phosphopantetheine ⇌ PPi + Dephospho-CoA  (cytosol)
   Genes: CDSE_RS00520

6. ATP:dephospho-CoA 3'-phosphotransferase, EC 2.7.1.24
   ATP + Dephospho-CoA → ADP + CoA + H+  (cytosol)
   Genes: CDSE_RS00330

7. (R)-4'-Phosphopantothenate:L-cysteine ligase, EC 6.3.2.5, 6.3.2.51
   ATP + L-Cysteine + 4-phosphopantothenate → PPi + AMP + 2 H+ + (R)-4'-Phosphopantothenoyl-L-cysteine  (cytosol)
   Genes: CDSE_RS01255

8. (R)-Pantoate:NADP+ 2-oxidoreductase, EC 1.1.1.169
   NADP + Pantoate ⇌ NADPH + H+ + 2-Dehydropantoate  (cytosol)
   Genes: CDSE_RS02685

9. 5,10-Methylenetetrahydrofolate:3-methyl-2-oxobutanoate hydroxymethyltransferase, EC 2.1.2.11
   H2O + 3-Methyl-2-oxobutanoate + 5-10-Methylenetetrahydrofolate ⇌ Tetrahydrofolate + 2-Dehydropantoate  (cytosol)
   Genes: CDSE_RS03640

10. 2,3-Dihydroxy-3-methylbutanoate:NADP+ oxidoreductase (isomerizing), EC 1.1.1.86
   NADPH + H+ + ALCTT ⇌ NADP + 2,3-Dihydroxy-isovalerate  (cytosol)
   Genes: CDSE_RS02685

11. 2,3-Dihydroxy-3-methylbutanoate hydro-lyase, EC 4.2.1.9
   2,3-Dihydroxy-isovalerate → H2O + 3-Methyl-2-oxobutanoate  (cytosol)
   Genes: CDSE_RS00395

Genes: CDSE_RS01255, CDSE_RS00395, CDSE_RS00330, CDSE_RS00520, CDSE_RS00975, CDSE_RS03615, CDSE_RS02685, CDSE_RS03640

Subsystem: Pantothenate and CoA biosynthesis